MapMan bin: Protein degradation > peptidase families > metallopeptidase activities > FtsH endopeptidase activities > FtsH plastidial protease complexes > FtsH1/2/5/6/8 component
Species: Chondrus crispus
Database: MapMan bin assignment (Mercator4 X4, Ensembl Plants 39)
Identifier: 19.5.5.8.2.1
Parent bin: Protein degradation > peptidase families > metallopeptidase activities > FtsH endopeptidase activities > FtsH plastidial protease complexes

Genes assigned to this bin (2):
- CHC_T00009248001 (cell division protein FtsH)
- ftsH (cell division protein)
